# Cationic antimicrobial peptide (CAMP) resistance - Micromonospora craniellae
KEGG pathway mcra01503
Organism: Micromonospora craniellae (Prokaryotes > Bacteria > Actinomycetota > Micromonospora)
Projected from a reference pathway through KEGG orthologs, so not all of it need apply to this organism.
Class: Human Diseases > Drug resistance: antimicrobial

Genes
  ID554_13730: N-acetylmuramoyl-L-alanine amidase [K01448; EC 3.5.1.28]
  ID554_13190: peptidylprolyl isomerase [K03767; EC 5.2.1.8]
